C5-Branched dibasic acid metabolism - Ornithinimicrobium pulveris Y1847
KEGG pathway opu00660
Organism: Ornithinimicrobium pulveris Y1847
Projected from a reference pathway through KEGG orthologs, so not all of it need apply to this organism.
Only part of this genome's gene assignments is listed here.
Class: Metabolism > Carbohydrate metabolism

Reactions
Itaconate <=> Itaconyl-CoA. ATP + Itaconate + CoA <=> ADP + Orthophosphate + Itaconyl-CoA (R02404, EC 6.2.1.5). Catalysed by succinyl-CoA synthetase alpha subunit: sucD (ACQBAT_11110); succinyl-CoA synthetase beta subunit: sucC (ACQBAT_11115).
